Organism: Populus trichocarpa. PlantSEED functional roles with their genes and reactions; genes were assigned by protein similarity to curated Arabidopsis enzymes.

NAD-dependent malic enzyme (EC 1.1.1.38)
  genes: Potri.002G135300, Potri.002G156000, Potri.014G043700, Potri.014G079900
  NAD + L-Malate <=> NADH + CO2 + Pyruvate
Dihydrolipoamide acetyltransferase component of pyruvate dehydrogenase complex (EC 2.3.1.12)
  genes: Potri.001G198000, Potri.003G043900, Potri.008G027400, Potri.008G119500, Potri.010G126600, Potri.013G114300, Potri.019G084900
  NAD + CoA + Pyruvate <=> NADH + CO2 + Acetyl-CoA
Dihydrolipoamide dehydrogenase of pyruvate dehydrogenase complex (EC 1.8.1.4)
  genes: Potri.008G100800, Potri.008G107600, Potri.010G142100, Potri.010G151400
  NAD + CoA + Pyruvate <=> NADH + CO2 + Acetyl-CoA
Pyruvate dehydrogenase E1 component alpha subunit (EC 1.2.4.1)
  genes: Potri.002G179500, Potri.008G192500, Potri.010G038400
  NAD + CoA + Pyruvate <=> NADH + CO2 + Acetyl-CoA
Pyruvate dehydrogenase E1 component beta subunit (EC 1.2.4.1)
  genes: Potri.001G061400, Potri.003G166400, Potri.004G129800, Potri.017G076500
  NAD + CoA + Pyruvate <=> NADH + CO2 + Acetyl-CoA
Citrate synthase (si) (EC 2.3.3.1)
  genes: Potri.001G230500, Potri.009G023900, Potri.014G141900, Potri.016G089300
  CoA + H+ + Citrate <=> H2O + Acetyl-CoA + Oxaloacetate
Malate dehydrogenase (EC 1.1.1.37)
  genes: Potri.001G287400, Potri.001G376500, Potri.002G141700, Potri.002G141900, Potri.004G112800, Potri.007G009100, Potri.008G166800, Potri.009G081600, Potri.010G071000, Potri.011G096300, Potri.017G101900, Potri.017G102000
  NAD + L-Malate <=> NADH + Oxaloacetate + H+
Succinyl-CoA ligase [ADP-forming] alpha chain (EC 6.2.1.5)
  genes: Potri.005G091400, Potri.012G036200, Potri.015G028200
  ATP + CoA + Succinate <=> ADP + Phosphate + Succinyl-CoA
Succinyl-CoA ligase [ADP-forming] beta chain (EC 6.2.1.5)
  genes: Potri.002G259600, Potri.014G195700
  ATP + CoA + Succinate <=> ADP + Phosphate + Succinyl-CoA
2-oxoglutarate dehydrogenase E1 component (EC 1.2.4.2)
  genes: Potri.008G051600, Potri.010G209000
  NAD + CoA + 2-Oxoglutarate <=> NADH + CO2 + Succinyl-CoA
Dihydrolipoamide dehydrogenase of 2-oxoglutarate dehydrogenase (EC 1.8.1.4)
  genes: Potri.008G100800, Potri.010G151400
  NAD + CoA + 2-Oxoglutarate <=> NADH + CO2 + Succinyl-CoA
Dihydrolipoamide succinyltransferase component (E2) of 2-oxoglutarate dehydrogenase complex (EC 2.3.1.61)
  genes: Potri.001G357000, Potri.011G089200, Potri.014G154700
  NAD + CoA + 2-Oxoglutarate <=> NADH + CO2 + Succinyl-CoA
Malate synthase (EC 2.3.3.9)
  genes: Potri.015G092000
  CoA + H+ + L-Malate <=> H2O + Acetyl-CoA + Glyoxalate
Isocitrate lyase (EC 4.1.3.1), group II (plants and fungi)
  genes: Potri.007G122900, Potri.017G036900
  D-threo-Isocitric acid <=> Succinate + Glyoxalate
Fumarate hydratase class II (EC 4.2.1.2)
  genes: Potri.002G201300
  L-Malate <=> H2O + Fumarate
Aconitate hydratase (EC 4.2.1.3)
  genes: Potri.002G229200, Potri.005G108100, Potri.007G060900, Potri.014G153400
  D-threo-Isocitric acid <=> H2O + cis-Aconitate
  Citrate <=> H2O + cis-Aconitate
Succinate dehydrogenase (ubiquinone) cytochrome b560 subunit SDH3/SDHC
  genes: Potri.001G285100, Potri.015G078000
  Succinate + Ubiquinone-8 => Fumarate + Ubiquinol-8
Succinate dehydrogenase (ubiquinone) flavoprotein subunit SDH1/SDHA (EC 1.3.5.1)
  genes: Potri.005G123900, Potri.007G026400
  Succinate + Ubiquinone-8 => Fumarate + Ubiquinol-8
Succinate dehydrogenase (ubiquinone) iron-sulfur subunit SDH2/SDHB (EC 1.3.5.1)
  genes: Potri.001G338400
  Succinate + Ubiquinone-8 => Fumarate + Ubiquinol-8
Succinate dehydrogenase (ubiquinone) plant-specific subunit SDH5
  genes: Potri.014G032400
  Succinate + Ubiquinone-8 => Fumarate + Ubiquinol-8
Succinate dehydrogenase (ubiquinone) plant-specific subunit SDH6
  genes: Potri.009G001100
  Succinate + Ubiquinone-8 => Fumarate + Ubiquinol-8
Succinate dehydrogenase (ubiquinone) plant-specific subunit SDH7
  genes: Potri.012G077101, Potri.015G072100
  Succinate + Ubiquinone-8 => Fumarate + Ubiquinol-8
Succinate dehydrogenase (ubiquinone) plant-specific subunit SDH8
  genes: Potri.014G095901
  Succinate + Ubiquinone-8 => Fumarate + Ubiquinol-8
Isocitrate dehydrogenase [NAD] catalytic subunit (EC 1.1.1.41)
  genes: Potri.006G126700, Potri.016G091200
  NAD + D-threo-Isocitric acid <=> NADH + CO2 + 2-Oxoglutarate
Isocitrate dehydrogenase [NAD] regulatory subunit (EC 1.1.1.41)
  genes: Potri.004G204300, Potri.009G165200
  NAD + D-threo-Isocitric acid <=> NADH + CO2 + 2-Oxoglutarate
Pyruvate decarboxylase (EC 4.1.1.1)
  genes: Potri.006G102500, Potri.016G120100
  Pyruvate + H+ => CO2 + Acetaldehyde
Acetolactate synthase large subunit (EC 2.2.1.6)
  genes: Potri.012G098300, Potri.015G097200
  2 Pyruvate + H+ => CO2 + (S)-2-Acetolactate
  Pyruvate + H+ + 2-Oxobutyrate => CO2 + 2-Aceto-2-hydroxybutanoate
Acetolactate synthase small subunit (EC 2.2.1.6)
  genes: Potri.007G142300, Potri.008G078800, Potri.010G178200
  2 Pyruvate + H+ => CO2 + (S)-2-Acetolactate
  Pyruvate + H+ + 2-Oxobutyrate => CO2 + 2-Aceto-2-hydroxybutanoate

PlantSEED subsystem: TCA cycle.
Class: Central Carbon
MetaCyc pathways covered: glyoxylate cycle; TCA cycle II (plants and fungi)